L-kynurenine degradation in Couchioplanes caeruleus subsp. caeruleus

Class: Amino-acid degradation. Proteins placed by automatic annotation (unreviewed entries).

Sub-pathway: L-alanine and anthranilate from L-kynurenine
Step 1 of 1: kynureninase (EC 3.7.1.3). Genes: BG844_03335 (A0A1K0H1U3)
  L-kynurenine + H2O = anthranilate + L-alanine + H(+) [RHEA:16813]
  3-hydroxy-L-kynurenine + H2O = 3-hydroxyanthranilate + L-alanine + H(+) [RHEA:25143]
Step 1 of 1: kynureninase (EC 3.7.1.3). Genes: kynU (BG844_17255, A0A1K0FJK9)
  3-hydroxy-L-kynurenine + H2O = 3-hydroxyanthranilate + L-alanine + H(+) [RHEA:25143]
  L-kynurenine + H2O = anthranilate + L-alanine + H(+) [RHEA:16813]
